MapMan bin: Cell cycle organisation > DNA replication > initiation > GINS DNA replication fork maintenance complex > component PSF1
Species: Saccharum spontaneum
Database: MapMan bin assignment (PLAZA 5.0)
Identifier: 13.2.2.5.1
Parent bin: Cell cycle organisation > DNA replication > initiation > GINS DNA replication fork maintenance complex

Genes assigned to this bin (4):
Sspon.05G0000540-1A, Sspon.05G0000540-2D, Sspon.07G0006640-1A, Sspon.07G0006640-2B
